A KEGG organism pathway
Organism: Flavobacterium panici (Prokaryotes > Bacteria > Bacteroidota > Flavobacterium)
The steps and any description are KEGG's general ones. This genome's genes are matched to them by orthology.

Reaction sequence 1
(1) Dimethylallyl diphosphate + Isopentenyl diphosphate => Geranyl diphosphate. Dimethylallyl diphosphate + Isopentenyl diphosphate <=> Diphosphate + Geranyl diphosphate (R01658, EC 2.5.1.1). Catalysed by geranylgeranyl diphosphate synthase, type II: NLJ00_06695, NLJ00_09875.
(2) Geranyl diphosphate + Isopentenyl diphosphate => trans,trans-Farnesyl diphosphate. Geranyl diphosphate + Isopentenyl diphosphate <=> Diphosphate + trans,trans-Farnesyl diphosphate (R02003, EC 2.5.1.10). Catalysed by geranylgeranyl diphosphate synthase, type II: NLJ00_06695, NLJ00_09875.
(3) trans,trans-Farnesyl diphosphate + Isopentenyl diphosphate => Geranylgeranyl diphosphate. trans,trans-Farnesyl diphosphate + Isopentenyl diphosphate <=> Diphosphate + Geranylgeranyl diphosphate (R02061, EC 2.5.1.29). Catalysed by geranylgeranyl diphosphate synthase, type II: NLJ00_06695, NLJ00_09875.

Reaction sequence 2 (genes listed for only part of it)
(1) Acetyl-CoA <=> Acetoacetyl-CoA. 2 Acetyl-CoA <=> CoA + Acetoacetyl-CoA (R00238, EC 2.3.1.9). Catalysed by acetyl-CoA C-acetyltransferase: NLJ00_16335, NLJ00_22470.
(2) Acetoacetyl-CoA + Acetyl-CoA => (S)-3-Hydroxy-3-methylglutaryl-CoA. (S)-3-Hydroxy-3-methylglutaryl-CoA + CoA <=> Acetyl-CoA + H2O + Acetoacetyl-CoA (R01978, EC 2.3.3.10). Catalysed by hydroxymethylglutaryl-CoA synthase: NLJ00_03775.
(3) (S)-3-Hydroxy-3-methylglutaryl-CoA => (R)-Mevalonate. (R)-Mevalonate + CoA + 2 NADP+ <=> (S)-3-Hydroxy-3-methylglutaryl-CoA + 2 NADPH + 2 H+ (R02082, EC 1.1.1.34). Catalysed by hydroxymethylglutaryl-CoA reductase (NADPH): NLJ00_01640.
(4) (R)-Mevalonate => (R)-5-Phosphomevalonate. ATP + (R)-Mevalonate <=> ADP + (R)-5-Phosphomevalonate (R02245, EC 2.7.1.36). Catalysed by mevalonate kinase: NLJ00_07300.
(5) (R)-5-Phosphomevalonate => (R)-5-Diphosphomevalonate. Reaction R03245. No gene is listed for this step.
(6) (R)-5-Diphosphomevalonate => Isopentenyl diphosphate. ATP + (R)-5-Diphosphomevalonate <=> ADP + Orthophosphate + Isopentenyl diphosphate + CO2 (R01121, EC 4.1.1.33). Catalysed by diphosphomevalonate decarboxylase: NLJ00_07305.
(7) Isopentenyl diphosphate <=> Dimethylallyl diphosphate (R01123, EC 5.3.3.2). Catalysed by isopentenyl-diphosphate Delta-isomerase: idi (NLJ00_01675).

Further reactions
- (S)-3-Hydroxy-3-methylglutaryl-CoA <=> (R)-Mevalonate. (R)-Mevalonate + CoA + 2 NAD+ <=> (S)-3-Hydroxy-3-methylglutaryl-CoA + 2 NADH + 2 H+ (R02081, EC 1.1.1.88). Catalysed by hydroxymethylglutaryl-CoA reductase: NLJ00_07460.
- D-Glyceraldehyde 3-phosphate + Pyruvate <=> 1-Deoxy-D-xylulose 5-phosphate. Pyruvate + D-Glyceraldehyde 3-phosphate <=> 1-Deoxy-D-xylulose 5-phosphate + CO2 (R05636, EC 2.2.1.7). Catalysed by 1-deoxy-D-xylulose-5-phosphate synthase: NLJ00_08060.
- trans,trans-Farnesyl diphosphate => di-trans,poly-cis-Undecaprenyl diphosphate. trans,trans-Farnesyl diphosphate + 8 Isopentenyl diphosphate <=> di-trans,poly-cis-Undecaprenyl diphosphate + 8 Diphosphate (R06447, EC 2.5.1.31). Catalysed by undecaprenyl diphosphate synthase: NLJ00_08925.
- trans,trans-Farnesyl diphosphate => all-trans-Octaprenyl diphosphate. trans,trans-Farnesyl diphosphate + 5 Isopentenyl diphosphate <=> all-trans-Octaprenyl diphosphate + 5 Diphosphate (R09248, EC 2.5.1.90). Catalysed by octaprenyl-diphosphate synthase: NLJ00_09445.

Name of this pathway: Terpenoid backbone biosynthesis - Flavobacterium panici
KEGG pathway fpb00900
Class: Metabolism > Metabolism of terpenoids and polyketides

Terpenoids, also known as isoprenoids, are a large class of natural products consisting of isoprene (C5) units. There are two biosynthetic pathways, the mevalonate pathway and the non-mevalonate pathway or the MEP/DOXP pathway, for the terpenoid building blocks: isopentenyl diphosphate (IPP) and dimethylallyl diphosphate (DMAPP). The action of prenyltransferases then generates higher-order building blocks: geranyl diphosphate (GPP), farsenyl diphosphate (FPP), and geranylgeranyl diphosphate (GGPP), which are the precursors of monoterpenoids (C10), sesquiterpenoids (C15), and diterpenoids (C20), respectively. Condensation of these building blocks gives rise to the precursors of sterols (C30) and carotenoids (C40). The MEP/DOXP pathway is absent in higher animals and fungi, but in green plants the MEP/DOXP and mevalonate pathways co-exist in separate cellular compartments. The MEP/DOXP pathway, operating in the plastids, is responsible for the formation of essential oil monoterpenes and linalyl acetate, some sesquiterpenes, diterpenes, and carotenoids and phytol. The mevalonate pathway, operating in the cytosol, gives rise to triterpenes, sterols, and most sesquiterpenes.

Modules complete in this genome
- C10-C20 isoprenoid biosynthesis, bacteria (M00364)
